DTTP biosynthesis in Operophtera brumata

Class: Pyrimidine metabolism. Proteins placed by automatic annotation (unreviewed entries).

Member: thymidylate synthase (EC 2.1.1.45). Genes: OBRU01_25877 (A0A0L7K3P8)
  dUMP + (6R)-5,10-methylene-5,6,7,8-tetrahydrofolate = 7,8-dihydrofolate + dTMP [RHEA:12104]
